One subsystem of EMBL GEMs Glycomyces arizonensis DSM 44726, a genome-scale metabolic model of Glycomyces arizonensis DSM 44726: 75 reactions and 77 genes.
The model file names no subsystems; reactions are grouped by the subsystem or pathway that their identifiers have in BiGG, VMH, KEGG or MetaCyc, so a group may be only a fragment of its pathway.

1. 5-dehydro-D-gluconate reductase, EC 1.1.1.69
   5-Dehydro-D-gluconate + H+ + NADPH <=> D-Gluconate + NADP+  (cytosol)
   Genes: WP_026924078.1

2. Gluconokinase, EC 2.7.1.12
   ATP + D-Gluconate => 6-Phospho-D-gluconate + ADP + H+  (cytosol)
   Genes: WP_026924164.1

3. N-acetylmuramate 6-phosphate hydrolase, EC 4.2.1.126
   N-acetylmuramate 6-phosphate + H2O => N-Acetyl-D-glucosamine 6-phosphate + D-Lactate  (cytosol)
   Genes: WP_084546314.1

4. N-acetylglucosamine-6-phosphate deacetylase, EC 3.5.1.25
   N-Acetyl-D-glucosamine 6-phosphate + H2O => Acetate + D-Glucosamine 6-phosphate  (cytosol)
   Genes: WP_026925389.1

5. N-acetylmannosamine 6-phosphate epimerase, EC 5.1.3.9
   N-Acetyl-D-mannosamine 6-phosphate <=> N-Acetyl-D-glucosamine 6-phosphate  (cytosol)

6. Aldehyde dehydrogenase (phenylacetaldehyde, NAD), EC 1.2.1.5
   H2O + NAD+ + Phenylacetaldehyde <=> 2 H+ + NADH + Phenylacetic acid  (cytosol)
   Genes: WP_026924477.1

7. Aldehyde dehydrogenase (butanal, NAD)
   Butanal + H2O + NAD+ => Butyrate (n-C4:0) + 2 H+ + NADH  (cytosol)
   Genes: WP_026924226.1

8. Butyraldehyde:ferredoxin oxidoreductase
   Butanal + H2O + Ferredoxin (oxidized form 4:2) <=> Butyrate (n-C4:0) + 3 H+ + Ferredoxin (reduced form 4:2)  (cytosol)

9. Allantoate amidohydrolase, EC 3.5.3.9
   Allantoate + 2 H+ + 2 H2O => CO2 + 2 Ammonium + (-)-Ureidoglycolate  (cytosol)
   Genes: WP_026922459.1

10. N-acetyl-D-mannosamine kinase, EC 2.7.1.60
   N-Acetyl-D-mannosamine + ATP => N-Acetyl-D-mannosamine 6-phosphate + ADP + H+  (cytosol)

11. L-fucose isomerase, EC 5.3.1.3
   D Arabinose <=> D-Ribulose  (cytosol)

12. L-arabinose isomerase, EC 5.3.1.4
   L-Arabinose <=> L-Ribulose  (cytosol)
   Genes: WP_026925043.1

13. L-ribulokinase (L-ribulose), EC 2.7.1.16
   ATP + L-Ribulose => ADP + H+ + L-Ribulose 5-phosphate  (cytosol)
   Genes: WP_026925045.1

14. L-ribulose-phosphate 4-epimerase, EC 5.1.3.4
   L-Ribulose 5-phosphate <=> D-Xylulose 5-phosphate  (cytosol)
   Genes: WP_026925044.1

15. Arginine deiminase, EC 3.5.3.6
   L-Arginine + H2O => L-Citrulline + Ammonium  (cytosol)
   Genes: WP_026923663.1 or WP_026924411.1 or WP_026924503.1

16. 3,5-cyclic-nucleotide phosphodiesterase
   H2O + Cyclic diguanosine monophosphate => H+ + 5-Phosphoguanylyl(3->5)guanosine  (cytosol)
   Genes: WP_026922826.1 or WP_026922927.1 or WP_026923642.1 or WP_026923736.1 or WP_026925217.1 or WP_051392778.1 or WP_051393497.1

17. Cytidine hydrolase, EC 3.2.2.8
   Cytidine + H2O => Cytosine + D-Ribose  (cytosol)

18. Ribokinase, EC 2.7.1.15
   ATP + D-Ribose => ADP + H+ + Alpha-D-Ribose 5-phosphate  (cytosol)
   Genes: WP_026923685.1 or WP_026924346.1

19. Ribose 5-phosphate phosphatase
   H2O + Alpha-D-Ribose 5-phosphate => Phosphate + D-Ribose  (cytosol)
   Genes: WP_026925634.1

20. Deoxyribokinase, EC 2.7.1.15
   ATP + Deoxyribose => 2-Deoxy-D-ribose 5-phosphate + ADP + H+  (cytosol)
   Genes: WP_026923685.1

21. Deoxyribose-phosphate aldolase, EC 4.1.2.4
   2-Deoxy-D-ribose 5-phosphate => Acetaldehyde + Glyceraldehyde 3-phosphate  (cytosol)
   Genes: WP_026924227.1 or WP_026924347.1

22. Aldehyde dehydrogenase (acetaldehyde, NAD), EC 1.2.1.5
   Acetaldehyde + H2O + NAD+ => Acetate + 2 H+ + NADH  (cytosol)
   Genes: WP_026924226.1 or WP_026925310.1

23. Aldehyde dehydrogenase (acetaldehyde, NADP), EC 1.2.1.5
   Acetaldehyde + H2O + NADP+ => Acetate + 2 H+ + NADPH  (cytosol)
   Genes: WP_026924226.1

24. D(-)-tartrate dehydratase, EC 4.2.1.81
   D-tartrate => H2O + Oxaloacetate  (cytosol)
   Genes: WP_026923162.1

25. 2-methylcitrate synthase, EC 2.3.3.5
   H2O + Oxaloacetate + Propanoyl-CoA => 2-Methylcitrate + CoA + H+  (cytosol)

26. Formyl-CoA Transferase, EC 2.8.3.16
   Formyl-CoA + Oxalate <=> Formate + Oxalyl-CoA  (cytosol)
   Genes: WP_026923683.1

27. A-galactosidase (melibiose), EC 3.2.1.22
   H2O + Melibiose => D-Galactose + D-Glucose  (cytosol)
   Genes: WP_026922980.1 or WP_026923719.1 or WP_084546863.1

28. Galactokinase, EC 2.7.1.6
   ATP + D-Galactose <=> ADP + Alpha-D-Galactose 1-phosphate + H+  (cytosol)
   Genes: WP_026925538.1

29. UDPglucose--hexose-1-phosphate uridylyltransferase, EC 2.7.7.12
   Alpha-D-Galactose 1-phosphate + UDPglucose <=> D-Glucose 1-phosphate + UDPgalactose  (cytosol)

30. UDPglucose 4-epimerase, EC 5.1.3.2
   UDPglucose <=> UDPgalactose  (cytosol)
   Genes: WP_026922620.1 or WP_026923639.1 or WP_026924929.1 or WP_026925046.1 or WP_026925090.1 or WP_026925537.1

31. Xylose isomerase, EC 5.3.1.5
   D-Glucose <=> D-Fructose  (cytosol)
   Genes: WP_026922982.1 or WP_026923981.1

32. Hexokinase (D-fructose:ATP), EC 2.7.1.4
   ATP + D-Fructose => ADP + D-Fructose 6-phosphate + H+  (cytosol)
   Genes: WP_026924318.1 or WP_051392880.1

33. D-fructose 6-phosphate phosphatase
   D-Fructose 6-phosphate + H2O => D-Fructose + Phosphate  (cytosol)
   Genes: WP_026925634.1

34. Mannose-6-phosphate isomerase, EC 5.3.1.8
   D-Mannose 6-phosphate <=> D-Fructose 6-phosphate  (cytosol)
   Genes: WP_026923530.1 or WP_026924629.1 or WP_084546382.1

35. Glucuronate isomerase (D-glucuronate), EC 5.3.1.12
   D-Glucuronate <=> D-Fructuronate  (cytosol)
   Genes: WP_026924572.1

36. Mannonate oxidoreductase, EC 1.1.1.57
   D-Mannonate + NAD+ <=> D-Fructuronate + H+ + NADH  (cytosol)
   Genes: WP_026924574.1

37. Glucuronate isomerase (D-galacturonate), EC 5.3.1.12
   D-Galacturonate <=> D-Tagaturonate  (cytosol)
   Genes: WP_026924572.1

38. Hydroxypyruvate isomerase, EC 5.3.1.22
   Hydroxypyruvate <=> 2-Hydroxy-3-oxopropanoate  (cytosol)
   Genes: WP_026923647.1

39. Ketoinositol reductase
   Myo-Inositol + NADP+ <=> H+ + NADPH + 2-Inosose  (cytosol)
   Genes: WP_026923865.1 or WP_026924571.1

40. B-galactosidase, EC 3.2.1.23
   H2O + Lactose => D-Galactose + D-Glucose  (cytosol)
   Genes: WP_026923911.1 or WP_026924453.1 or WP_026925618.1 or WP_035736320.1 or WP_051393552.1

41. B-galactosidase, EC 3.2.1.23
   H2O + Lactose => D-Galactose + D-Glucose  (periplasm)
   Genes: WP_026925618.1 or WP_084546168.1

42. Methylisocitrate lyase, EC 4.1.3.30
   Methylisocitrate <=> Pyruvate + Succinate  (cytosol)
   Genes: WP_026922206.1

43. Maltodextrin glucosidase (maltoheptaose), EC 3.2.1.20
   H2O + Maltoheptaose => D-Glucose + Maltohexaose  (cytosol)
   Genes: WP_026922980.1

44. Maltodextrin glucosidase (maltohexaose), EC 3.2.1.20
   H2O + Maltohexaose => D-Glucose + Maltopentaose  (cytosol)
   Genes: WP_026922980.1

45. Maltodextrin glucosidase (maltopentaose), EC 3.2.1.74
   H2O + Maltopentaose => D-Glucose + Maltotetraose  (cytosol)
   Genes: WP_026922980.1

46. Maltodextrin glucosidase (maltotetraose)
   H2O + Maltotetraose => D-Glucose + Maltotriose  (cytosol)
   Genes: WP_026922980.1

47. Maltodextrin glucosidase (maltotriose), EC 3.2.1.20
   H2O + Maltotriose => D-Glucose + Maltose  (cytosol)
   Genes: WP_026922980.1

48. Methylmalonyl-CoA mutase, EC 5.4.99.2
   Succinyl-CoA => (R)-Methylmalonyl-CoA  (cytosol)
   Genes: WP_026924231.1 and WP_051393711.1

49. Methylmalonyl-CoA epimerase, EC 5.1.99.1
   (R)-Methylmalonyl-CoA <=> (S)-Methylmalonyl-CoA  (cytosol)
   Genes: WP_026922724.1

50. Methylmalonyl-CoA decarboxylase, EC 4.1.1.9
   H+ + (S)-Methylmalonyl-CoA => CO2 + Propanoyl-CoA  (cytosol)

51. Phosphate acetyltransferase, EC 2.3.1.8
   Phosphate + Propanoyl-CoA => CoA + Propanoyl phosphate  (cytosol)

52. Propionate kinase, EC 2.7.2.15
   ADP + Propanoyl phosphate <=> ATP + Propionate (n-C3:0)  (cytosol)
   Genes: WP_026924140.1 or WP_026924547.1

53. Acetate-CoA ligase (ADP-forming), EC 6.2.1.13
   ATP + CoA + Propionate (n-C3:0) => ADP + Phosphate + Propanoyl-CoA  (cytosol)
   Genes: WP_084546700.1

54. D-mannonate hydrolyase, EC 4.2.1.8
   D-Mannonate => 2-Dehydro-3-deoxy-D-gluconate + H2O  (cytosol)

55. 2-dehydro-3-deoxygluconokinase, EC 2.7.1.45
   2-Dehydro-3-deoxy-D-gluconate + ATP => 2-Dehydro-3-deoxy-D-gluconate 6-phosphate + ADP + H+  (cytosol)

56. Phosphoglycolate phosphatase, EC 3.1.3.18
   2-Phosphoglycolate + H2O => Glycolate + Phosphate  (cytosol)
   Genes: WP_026924695.1 or WP_035738726.1

57. Glycolate oxidase
   Glycolate + Ubiquinone-8 => Glyoxylate + Ubiquinol-8  (cytosol)
   Genes: WP_026924416.1

58. Glycolate oxidase
   Glycolate + Menaquinone 8 => Glyoxylate + Menaquinol 8  (cytosol)
   Genes: WP_026924416.1

59. Glycolate oxidase
   2-Demethylmenaquinone 8 + Glycolate => 2-Demethylmenaquinol 8 + Glyoxylate  (cytosol)
   Genes: WP_026924416.1

60. Phosphomannomutase, EC 5.4.2.8
   D-Mannose 1-phosphate <=> D-Mannose 6-phosphate  (cytosol)
   Genes: WP_026922429.1 or WP_026924626.1 or WP_026925399.1 or WP_051393327.1

61. Mannose 6-phosphate phosphatase
   H2O + D-Mannose 6-phosphate => D-Mannose + Phosphate  (cytosol)
   Genes: WP_026925634.1 or WP_084546532.1

62. Hexokinase (D-mannose:ATP), EC 2.7.1.7
   ATP + D-Mannose => ADP + H+ + D-Mannose 6-phosphate  (cytosol)

63. L-rhamnose isomerase, EC 5.3.1.14
   L-Rhamnose <=> L-Rhamnulose  (cytosol)

64. Rhamnulokinase, EC 2.7.1.5
   ATP + L-Rhamnulose => ADP + H+ + L-Rhamnulose 1-phosphate  (cytosol)
   Genes: WP_026925249.1

65. Rhamnulose-1-phosphate aldolase, EC 4.1.2.19
   L-Rhamnulose 1-phosphate <=> Dihydroxyacetone phosphate + L-Lactaldehyde  (cytosol)

66. Lactaldehyde dehydrogenase, EC 1.2.1.22
   H2O + L-Lactaldehyde + NAD+ => 2 H+ + L-Lactate + NADH  (cytosol)
   Genes: WP_026924226.1

67. Lacaldehyde reductase (S-propane-1,2-diol forming), EC 1.1.1.77
   H+ + L-Lactaldehyde + NADH <=> (S)-Propane-1,2-diol + NAD+  (cytosol)
   Genes: WP_026925310.1

68. Sucrose hydrolyzing enzyme, EC 3.2.1.48
   H2O + Sucrose => D-Fructose + D-Glucose  (cytosol)
   Genes: WP_026924319.1

69. Alpha,alpha-trehalose-phosphate synthase (UDP-forming), EC 2.4.1.15
   D-Glucose 6-phosphate + UDPglucose => H+ + Alpha,alpha'-Trehalose 6-phosphate + UDP  (cytosol)
   Genes: WP_051393406.1

70. Trehalose-phosphatase, EC 3.1.3.12
   H2O + Alpha,alpha'-Trehalose 6-phosphate => Phosphate + Trehalose  (cytosol)
   Genes: WP_026924547.1

71. Alpha,alpha-trehalase, EC 3.2.1.28
   H2O + Trehalose => 2 D-Glucose  (cytosol)

72. Xylose isomerase, EC 5.3.1.5
   D-Xylose <=> D-Xylulose  (cytosol)
   Genes: WP_026922982.1 or WP_026923981.1

73. Xylulokinase, EC 2.7.1.17
   ATP + D-Xylulose => ADP + H+ + D-Xylulose 5-phosphate  (cytosol)
   Genes: WP_026922981.1

74. Glycerol-3-phosphatase, EC 3.1.3.21
   Glycerol 3-phosphate + H2O => Glycerol + Phosphate  (cytosol)
   Genes: WP_026925634.1 or WP_051393163.1

75. Glycerol kinase, EC 2.7.1.30
   ATP + Glycerol => ADP + Glycerol 3-phosphate + H+  (cytosol)
   Genes: WP_026923906.1

Subsystem: Alternate Carbon Metabolism